MapMan bin: DNA damage response > homologous recombination repair (HR) > Smc5-Smc6 complex > NSE1-NSE3-NSE4 subcomplex > Kleisin-like bridging component NSE4
Species: Davidia involucrata
Database: MapMan bin assignment (PLAZA 5.0)
Identifier: 14.3.6.2.1
Parent bin: DNA damage response > homologous recombination repair (HR) > Smc5-Smc6 complex > NSE1-NSE3-NSE4 subcomplex

Genes assigned to this bin (5):
Dinv08063, Dinv14289, Dinv24650, Dinv24570, Dinv33844
